Ribosome - Microchaete diplosiphon
KEGG pathway mdp03010
Organism: Microchaete diplosiphon (Prokaryotes > Bacteria > Cyanobacteriota > Microchaete)
Projected from a reference pathway through KEGG orthologs, so not all of it need apply to this organism.
Only part of this genome's gene assignments is listed here.
Class: Genetic Information Processing > Translation

Genes:
- NIES3275_05040: 16S ribosomal RNA [K01977]
- rplJ (NIES3275_37650): large subunit ribosomal protein L10 [K02864]
- rplK (NIES3275_37630): large subunit ribosomal protein L11 [K02867]
- rplR (NIES3275_03770): large subunit ribosomal protein L18 [K02881]
- NIES3275_66370: 50S ribosomal protein L21 [K02888]
- NIES3275_74570: ribosomal protein L25-like protein [K02897]
- NIES3275_66360: ribosomal protein L27 [K02899]
- rpl28 (NIES3275_05540): large subunit ribosomal protein L28 [K02902]
- rpmC (NIES3275_03700): large subunit ribosomal protein L29 [K02904]
- rpmE (NIES3275_03900): large subunit ribosomal protein L31 [K02909]
- rpmH (NIES3275_53100): large subunit ribosomal protein L34 [K02914]
- NIES3275_54060: ribosomal protein L35 [K02916]
- NIES3275_03740: 50S ribosomal protein L5 [K02931]
- rplI (NIES3275_29970): large subunit ribosomal protein L9 [K02939]
- NIES3275_29120: 30S ribosomal protein S1 [K02945]
- rpsM (NIES3275_03830): small subunit ribosomal protein S13 [K02952]
- rps14 (NIES3275_55510): small subunit ribosomal protein S14 [K02954]
- rpsO (NIES3275_25950): small subunit ribosomal protein S15 [K02956]
- NIES3275_03710: 30S ribosomal protein S17 [K02961]
- NIES3275_03660: 30S ribosomal protein S19 [K02965]
- NIES3275_02850: 30S ribosomal protein S21 [K02970]
- rps21 (NIES3275_26150): 30S ribosomal protein S21 [K02970]
- rpsD (NIES3275_36520): small subunit ribosomal protein S4 [K02986]
- rpsE (NIES3275_03780): small subunit ribosomal protein S5 [K02988]
- NIES3275_03890: ribosomal protein S9 [K02996]
